Gut microbiome atlas model msp_0294: D-Alanine metabolism
Organism: Butyrivibrio sp. CAG:318 (metagenomic species pangenome msp_0294)
3 reactions.
The model file names no subsystems; reactions are grouped by the subsystem or pathway that their identifiers have in BiGG, VMH, KEGG or MetaCyc, so a group may be only a fragment of its pathway.

1. L-Alanine racemase, EC 5.1.1.1
   L-Alanine <-> D-Alanine  (cytosol)

2. D-AlanineD-Alanine ligase (ADP-forming), EC 6.3.2.4
   ATP + 2 D-Alanine -> ADP + Phosphate + H+ + Ala-Ala  (cytosol)

3. D-Alanine:poly(ribitol phosphate) ligase (AMP-forming), EC 6.1.1.13
   ATP + D-Alanine + (Ribitol phosphate)n <-> PPi + AMP + O-D-Alanyl-poly(ribitol phosphate)  (cytosol)